Organism: Geoglobus acetivorans SBH6, genome GCA_000789255.1 (Euryarchaeota); 35 of 67 orthologous groups of one pathway present.

- DusA, tRNA-dihydrouridine synthase (COG0042; EC 1.3.1.91): GACE_1491 (AIY90528.1, 248 aa)
  (1) 5,6-dihydrouridine(20) in tRNA + NADP(+) = uridine(20) in tRNA + NADPH + H(+). (2) 5,6-dihydrouridine(20) in tRNA + NAD(+) = uridine(20) in tRNA + NADH + H(+)
- MiaB, tRNA A37 methylthiotransferase MiaB (COG0621; EC 2.8.4.3): GACE_0567 (AIY89619.1, 425 aa)
  N(6)-dimethylallyladenosine(37) in tRNA + (sulfur carrier)-SH + AH2 + 2 S-adenosyl-L-methionine = 2-methylsulfanyl-N(6)-dimethylallyladenosine(37) in tRNA + (sulfur carrier)-H + 5'-deoxyadenosine + L-methionine + A + S-adenosyl-L-homocysteine + 2 H(+)
- TsaC, tRNA A37 threonylcarbamoyladenosine synthetase subunit TsaC/SUA5/YrdC (COG0009; EC 2.7.7.87): GACE_0537 (AIY89590.1, 330 aa)
  L-threonine + hydrogencarbonate + ATP = L-threonylcarbamoyladenylate + diphosphate + H2O
- TsaD, tRNA A37 threonylcarbamoyltransferase TsaD (COG0533; EC 2.3.1.234): GACE_0910 (AIY89957.1, 322 aa)
  L-threonylcarbamoyladenylate + adenosine(37) in tRNA = N(6)-L-threonylcarbamoyladenosine(37) in tRNA + AMP + H(+)
- Bud32, tRNA A37 threonylcarbamoyltransferase component Bud32 (COG3642): GACE_0909 (AIY89956.1, 196 aa)
- Pcc1, tRNA A37 threonylcarbamoyladenosine modification (KEOPS) complex,  Pcc1 subunit (COG2892): GACE_1045 (AIY90089.1, 77 aa)
- Trm11, tRNA G10 N-methylase Trm11 (COG1041; EC 2.1.1.214): GACE_0300 (AIY89356.1, 326 aa)
  guanosine(10) in tRNA + S-adenosyl-L-methionine = N(2)-methylguanosine(10) in tRNA + S-adenosyl-L-homocysteine + H(+)
- QueC, 7-cyano-7-deazaguanine synthase (queuosine biosynthesis) (COG0603; EC 6.3.4.20): GACE_1649 (AIY90680.1, 246 aa)
  7-carboxy-7-carbaguanine + NH4(+) + 2 ATP = 7-cyano-7-carbaguanine + 2 AMP + 2 diphosphate + 2 H(+)
- QueD, 6-pyruvoyl-tetrahydropterin synthase (COG0720; EC 4.1.2.50): GACE_1651 (AIY90682.1, 111 aa)
  7,8-dihydroneopterin 3'-triphosphate + H2O = 6-carboxy-5,6,7,8-tetrahydropterin + triphosphate + acetaldehyde + 2 H(+)
- QueE, 7-carboxy-7-deazaguanine synthase NrdG/QueE (COG0602; EC:4.3.99.3): GACE_1650 (AIY90681.1, 225 aa)
  6-carboxy-5,6,7,8-tetrahydropterin + H(+) = 7-carboxy-7-carbaguanine + NH4(+)
- QueG, Epoxyqueuosine reductase QueG (queuosine biosynthesis) (COG1600; EC 1.17.99.6): GACE_1226 (AIY90265.1, 226 aa)
  epoxyqueuosine(34) in tRNA + AH2 = queuosine(34) in tRNA + A + H2O
- CCA1, tRNA nucleotidyltransferase (CCA-adding enzyme) (COG1746; EC 2.7.7.72): GACE_1184 (AIY90224.1, 442 aa)
  a tRNA precursor + 2 CTP + ATP = a tRNA with a 3' CCA end + 3 diphosphate
- Cgi121, tRNA threonylcarbamoyladenosine modification (KEOPS) complex,  Cgi121 subunit (COG1617): GACE_1611 (AIY90645.1, 155 aa)
- Gcd14, tRNA A58 N-methylase Trm61 (COG2519; EC 2.1.1.220): GACE_2202 (AIY91223.1, 241 aa)
  adenosine(58) in tRNA + S-adenosyl-L-methionine = N(1)-methyladenosine(58) in tRNA + S-adenosyl-L-homocysteine + H(+)
- Pus10, tRNA U54 and U55 pseudouridine synthase Pus10 (COG1258; EC 5.4.99.25): GACE_1385 (AIY90426.1, 373 aa)
  uridine(55) in tRNA = pseudouridine(55) in tRNA
- SEN2, tRNA splicing endonuclease subunit SEN34 (COG1676; EC 4.6.1.16): GACE_1315 (AIY90356.1, 300 aa)
  pretRNA = a 3'-half-tRNA molecule with a 5'-OH end + a 5'-half-tRNA molecule with a 2',3'-cyclic phosphate end + an intron with a 2',3'-cyclic phosphate and a 5'-hydroxyl terminus
- SpoU, tRNA G18 (ribose-2'-O)-methylase SpoU (COG0566; EC 2.1.1.34): GACE_1029 (AIY90073.1, 227 aa)
  guanosine(18) in tRNA + S-adenosyl-L-methionine = 2'-O-methylguanosine(18) in tRNA + S-adenosyl-L-homocysteine + H(+)
- Tan1, tRNA(Ser,Leu) C12 N-acetylase TAN1, contains THUMP domain (COG1818): GACE_2046 (AIY91070.1, 350 aa)
- Tgt, Queuine/archaeosine tRNA-ribosyltransferase (COG0343; EC 2.4.2.29): GACE_0346 (AIY89403.1, 396 aa), GACE_2025 (AIY91049.1, 476 aa)
  7-aminomethyl-7-carbaguanine + guanosine(34) in tRNA = 7-aminomethyl-7-carbaguanosine(34) in tRNA + guanine
- TiaS, tRNA(Ile2) C34 agmatinyltransferase TiaS (COG1571; EC 6.3.4.22): GACE_0964 (AIY90010.1, 313 aa), GACE_1471 (AIY90509.1, 423 aa)
  cytidine(34) in tRNA(Ile2) + agmatine + ATP + H2O = 2-agmatinylcytidine(34) in tRNA(Ile2) + AMP + 2 phosphate + 2 H(+)
- TilS, tRNA(Ile)-lysidine synthase TilS/MesJ or tRNA-C32 2-thiocytidine synthase TtcA (COG0037; EC 6.3.4.19;EC 2.8.1.-): GACE_0225 (AIY89282.1, 289 aa), GACE_0700 (AIY89751.1, 292 aa)
  cytidine(34) in tRNA(Ile2) + L-lysine + ATP = lysidine(34) in tRNA(Ile2) + AMP + diphosphate + H(+)
- TmcA, tRNA(Met) C34 N-acetyltransferase TmcA (COG1444; EC 2.3.1.193): GACE_0820 (AIY89869.1, 768 aa)
  cytidine(34) in elongator tRNA(Met) + acetyl-CoA + ATP + H2O = N(4)-acetylcytidine(34) in elongator tRNA(Met) + ADP + phosphate + CoA + H(+)
- Trm4, tRNA-C34 or C48 C5-methylase Trm4/Trm9 (COG0144; EC:2.1.1.229;EC 2.1.1.-): GACE_0104 (AIY89161.1, 305 aa), GACE_0394 (AIY89452.1, 448 aa), GACE_1578 (AIY90613.1, 318 aa)
  5-(carboxymethyl)uridine(34) in tRNA + S-adenosyl-L-methionine = 5-(2-methoxy-2-oxoethyl)uridine(34) in tRNA + S-adenosyl-L-homocysteine
- Trm5, tRNA-G37 N-methylase Trm5 (COG2520; EC 2.1.1.228): GACE_0065 (AIY89125.1, 278 aa), GACE_0368 (AIY89425.1, 330 aa)
  guanosine(37) in tRNA + S-adenosyl-L-methionine = N(1)-methylguanosine(37) in tRNA + S-adenosyl-L-homocysteine + H(+)
- Trm7, tRNA-C32/G34 (ribose-2'-O)-methylase Trm7 (COG0293; EC 2.1.1.205): GACE_0647 (AIY89699.1, 203 aa)
  cytidine(32)/guanosine(34) in tRNA + 2 S-adenosyl-L-methionine = 2'-O-methylcytidine(32)/2'-O-methylguanosine(34) in tRNA + 2 S-adenosyl-L-homocysteine + 2 H(+)
- TrmJ, tRNA-C32,U32 (ribose-2'-O)-methylase TrmJ or a related methyltransferase (COG0565; EC 2.1.1.200): GACE_1620 (AIY90653.1, 233 aa)
  (1) cytidine(32) in tRNA + S-adenosyl-L-methionine = 2'-O-methylcytidine(32) in tRNA + S-adenosyl-L-homocysteine + H(+). (2) uridine(32) in tRNA + S-adenosyl-L-methionine = 2'-O-methyluridine(32) in tRNA + S-adenosyl-L-homocysteine + H(+)
- TrmO, tRNA (Thr-GGU) A37 N6-methylase (COG1720; EC 2.1.1.-): GACE_1180 (AIY90220.1, 131 aa)
- TrmY, tRNA pseudouridine-54 N-methylase (COG1901; EC 2.1.1.257): GACE_1384 (AIY90425.1, 198 aa)
  pseudouridine(54) in tRNA + S-adenosyl-L-methionine = N(1)-methylpseudouridine(54) in tRNA + S-adenosyl-L-homocysteine + H(+)
- Trm1, tRNA-G26 N,N-dimethylase Trm1 (COG1867; EC 2.1.1.216): GACE_1318 (AIY90359.1, 347 aa)
  guanosine(26) in tRNA + 2 S-adenosyl-L-methionine = N(2)-dimethylguanosine(26) in tRNA + 2 S-adenosyl-L-homocysteine + 2 H(+)
- Trm10, tRNA (A,G)9-N-methylase TRM10 (COG2419; EC 2.1.1.218): GACE_1058 (AIY90102.1, 318 aa)
  adenosine(9) in tRNA + S-adenosyl-L-methionine = N(1)-methyladenosine(9) in tRNA + S-adenosyl-L-homocysteine + H(+)
- TruA, tRNA-U38,U39,U40 pseudouridine synthase TruA (COG0101; EC 5.4.99.12): GACE_0107 (AIY89164.1, 257 aa)
  uridine(38/39/40) in tRNA = pseudouridine(38/39/40) in tRNA
- TruB, tRNA-U55 pseudouridine synthase TruB (COG0130; EC 5.4.99.25): GACE_2247 (AIY91268.1, 334 aa)
  uridine(55) in tRNA = pseudouridine(55) in tRNA
- TruD, tRNA(Glu) U13 pseudouridine synthase TruD (COG0585; EC 5.4.99.27): GACE_0628 (AIY89680.1, 431 aa)
  uridine(13) in tRNA = pseudouridine(13) in tRNA
- Tyw1, Wyosine [tRNA(Phe)-imidazoG37] synthetase (COG0731; EC 4.1.3.44): GACE_0583 (AIY89635.1, 289 aa)
  N(1)-methylguanosine(37) in tRNA(Phe) + pyruvate + S-adenosyl-L-methionine = 4-demethylwyosine(37) in tRNA(Phe) + 5'-deoxyadenosine + L-methionine + CO2 + H2O
- Tyw3, tRNA(Phe) wybutosine-synthesizing methylase Tyw3 (COG1590; EC 2.1.1.282): GACE_0352 (AIY89409.1, 185 aa)
  4-demethyl-7-[(3S)-3-amino-3-carboxypropyl]wyosine(37) in tRNA(Phe) + S-adenosyl-L-methionine = 7-[(3S)-3-amino-3-carboxypropyl]wyosine(37) in tRNA(Phe) + S-adenosyl-L-homocysteine + H(+)
Not found in this genome: MiaA (COG0324), MiaE (COG4445), TsaB (COG1214), TsaE (COG0802), TcdA (COG1179), TrmB (COG0220), TrmD (COG0336), MnmA (COG0482), MnmC (COG4121), MnmE (COG0486), MnmG (COG0445), PcnB (COG0617), QueA (COG0809), QueFC (COG0780), SelU (COG2603), TadA (COG0590), RluF (COG1187), Thg1 (COG4021), TmcAL (COG1323), Trl1 (COG5324), TrmA (COG2265), TrmFO (COG1206), Dcm (COG0270), CmoB (COG0500), CmoM (COG2227), TapT (COG1187), TrmK (COG2384), TrmL (COG0219), TrmN6 (COG4123), TrmR (COG4122), Trm14 (COG0116),  (COG2117)

Pathway or system: tRNA modification.
